One subsystem of AGORA2 Bifidobacterium longum ERR2230158, a genome-scale metabolic model of Bifidobacterium longum ERR2230158, version 2.01: 11 reactions and 10 genes.

1. adenylsuccinate lyase, EC 4.3.2.2
   N6-(1,2-Dicarboxyethyl)-AMP <-> AMP + Fumarate  (cytosol)
   Genes: ERR2230158.contigs.RAST.CDS.1456

2. adenylosuccinate lyase, EC 4.3.2.2
   (S)-2-[5-Amino-1-(5-phospho-D-ribosyl)imidazole-4-carboxamido]succinate <-> 5-Amino-1-(5-Phospho-D-ribosyl)imidazole-4-carboxamide + Fumarate  (cytosol)
   Genes: ERR2230158.contigs.RAST.CDS.1456

3. Phosphoribosylaminoimidazolecarboxamide Formyltransferase, EC 2.1.2.3
   10-Formyltetrahydrofolate + 5-Amino-1-(5-Phospho-D-ribosyl)imidazole-4-carboxamide <-> 5-Formamido-1-(5-phospho-D-ribosyl)imidazole-4-carboxamide + 5,6,7,8-Tetrahydrofolate  (cytosol)
   Genes: ERR2230158.contigs.RAST.CDS.922 and ERR2230158.contigs.RAST.CDS.922

4. IMP Cyclohydrolase, EC 2.1.2.3, 3.5.4.10
   H2O + IMP <-> 5-Formamido-1-(5-phospho-D-ribosyl)imidazole-4-carboxamide  (cytosol)
   Genes: ERR2230158.contigs.RAST.CDS.922 and ERR2230158.contigs.RAST.CDS.922

5. Glutamine Phosphoribosyldiphosphate Amidotransferase, EC 2.4.2.14
   L-glutamine + H2O + 5-Phospho-alpha-D-ribose 1-diphosphate -> L-glutamate + Diphosphate + 5-Phospho-beta-D-ribosylamine  (cytosol)
   Genes: ERR2230158.contigs.RAST.CDS.599

6. phosphoribosylglycinamide synthetase, EC 6.3.4.13
   ATP + Glycine + 5-Phospho-beta-D-ribosylamine -> ADP + N1-(5-Phospho-D-ribosyl)glycinamide + H+ + phosphate  (cytosol)
   Genes: ERR2230158.contigs.RAST.CDS.601

7. GAR transformylase-T, EC 2.1.2.-
   ATP + Formate + N1-(5-Phospho-D-ribosyl)glycinamide -> ADP + N2-Formyl-N1-(5-phospho-D-ribosyl)glycinamide + H+ + phosphate  (cytosol)
   Genes: ERR2230158.contigs.RAST.CDS.581

8. Phosphoribosylformylglycinamidine Synthase, EC 6.3.5.3
   ATP + N2-Formyl-N1-(5-phospho-D-ribosyl)glycinamide + L-glutamine + H2O -> ADP + 2-(Formamido)-N1-(5-phospho-D-ribosyl)acetamidine + L-glutamate + H+ + phosphate  (cytosol)
   Genes: ERR2230158.contigs.RAST.CDS.584 and unknown gene and ERR2230158.contigs.RAST.CDS.584

9. phosphoribosylaminoimidazole synthase, EC 6.3.3.1
   ATP + 2-(Formamido)-N1-(5-phospho-D-ribosyl)acetamidine -> ADP + 5-amino-1-(5-phospho-D-ribosyl)imidazole + 2 H+ + phosphate  (cytosol)
   Genes: ERR2230158.contigs.RAST.CDS.600

10. Phosphoribosylaminoimidazole carboxylase, EC 4.1.1.21
   5-amino-1-(5-phospho-D-ribosyl)imidazole + ATP + Bicarbonate -> 5-amino-1-(5-phospho-D-ribosyl)imidazole-4-carboxylate + ADP + H+ + phosphate  (cytosol)
   Genes: ERR2230158.contigs.RAST.CDS.608 and ERR2230158.contigs.RAST.CDS.607

11. phosphoribosylaminoimidazolesuccinocarboxamide synthase, EC 6.3.2.6
   5-amino-1-(5-phospho-D-ribosyl)imidazole-4-carboxylate + L-aspartate + ATP -> (S)-2-[5-Amino-1-(5-phospho-D-ribosyl)imidazole-4-carboxamido]succinate + ADP + H+ + phosphate  (cytosol)
   Genes: ERR2230158.contigs.RAST.CDS.583

Subsystem: Purine synthesis